N(7)-methylguanine-tRNA biosynthesis in Ideonella livida

Class: tRNA modification. Proteins placed by automatic annotation (unreviewed entries).

Member: tRNA (guanine(46)-N(7))-methyltransferase (EC 2.1.1.33). Genes: trmB (G3A44_02070, A0A7C9PES8)
  guanosine(46) in tRNA + S-adenosyl-L-methionine = N(7)-methylguanosine(46) in tRNA + S-adenosyl-L-homocysteine [RHEA:42708]
